AMP biosynthesis via de novo pathway in Brevibacterium luteolum

Class: Purine metabolism. Proteins placed by automatic annotation (unreviewed entries).

Sub-pathway: AMP from IMP
Step 1 of 2: adenylosuccinate synthase (EC 6.3.4.4). Genes: purA (CJ198_08180, A0A2N6PI07)
  IMP + L-aspartate + GTP = N(6)-(1,2-dicarboxyethyl)-AMP + GDP + phosphate + 2 H(+) [RHEA:15753]
